EMBL GEMs Dietzia alimentaria 72: Anaplerotic Reactions
Organism: Dietzia alimentaria 72
6 reactions and 7 genes.
The model file names no subsystems; reactions are grouped by the subsystem or pathway that their identifiers have in BiGG, VMH, KEGG or MetaCyc, so a group may be only a fragment of its pathway.

reaction | equation | compartment | EC | gene rule | PMID
Isocitrate lyase | Isocitrate → Glyoxylate + Succinate | cytosol | 4.1.3.1 | WP_010540904.1 | -
Malate synthase | Acetyl-CoA + Glyoxylate + H2O → CoA + H+ + L-Malate | cytosol | 2.3.3.9 | WP_010541618.1 | -
Inorganic diphosphatase | H2O + Diphosphate → H+ + 2 Phosphate | cytosol | 3.6.1.1 | WP_010540137.1 or WP_010540931.1 or WP_010542369.1 | -
Inorganic triphosphatase | H2O + Inorganic triphosphate → H+ + Phosphate + Diphosphate | cytosol | 3.6.1.25 | WP_010540931.1 | -
Phosphoenolpyruvate carboxylase | CO2 + H2O + Phosphoenolpyruvate → H+ + Oxaloacetate + Phosphate | cytosol | 4.1.1.31 | WP_029457445.1 | -
Phosphoenolpyruvate carboxykinase | ATP + Oxaloacetate → ADP + CO2 + Phosphoenolpyruvate | cytosol | 4.1.1.49 | WP_010540726.1 | -